Organism: Desulfocurvibacter africanus sub africanus Walvis Bay, genome GCF_000212675.2 (Thermodesulfobacteriota); 7 of 9 orthologous groups of one pathway present.

- SecA, Preprotein translocase subunit SecA (COG0653): DESAF_RS08005 (WP_014259716.1, 838 aa)
- SecE, Preprotein translocase subunit SecE (COG0690): DESAF_RS01120 (WP_014258447.1, 95 aa)
- SecG, Protein translocase subunit SecG (COG1314): DESAF_RS15435 (WP_014261025.1, 132 aa)
- SecY, Preprotein translocase subunit SecY (COG0201): DESAF_RS11110 (WP_014260261.1, 440 aa)
- Srp, Signal recognition particle GTPase Srp/Ffh (COG0541): DESAF_RS02535 (WP_014258705.1, 508 aa)
- FtsY, Signal recognition particle GTPase FtsY (COG0552): DESAF_RS15415 (WP_014261024.1, 476 aa), DESAF_RS20365 (WP_144082423.1, 42 aa)
- YidC, Membrane protein insertase Oxa1/YidC/SpoIIIJ (COG0706): DESAF_RS07060 (WP_014259540.1, 530 aa)
Not found in this genome: SecB (COG1952), Oxa1 (COG1422)

Pathway or system: Sec pathway.
